One subsystem of Minicystis-rosea (paromita98/RECONSTRUCTION-OF-GENOME-SCALE-METABOLIC-MODEL), a genome-scale metabolic model of Minicystis rosea: 4 reactions and 3 genes.

- NH3 + ATP + L-Glutamate -> H+ + ADP + Phosphate + L-Glutamine in the cytosol. L-Glutamate:ammonia ligase (ADP-forming) (EC 6.3.1.2), encoded by NZ_CP016211_1_11647632_11649035.
- L-Aspartate -> NH3 + Fumarate in the cytosol. L-Aspartate ammonia-lyase (EC 4.3.1.1), encoded by NZ_CP016211_1_11113105_11111723 or NZ_CP016211_1_1559121_1557742.
- NH3 + ATP + Undecaprenyl-diphospho-N-acetylmuramoyl-(N-acetylglucosamine)-L-alanyl-D-glutamyl-L-lysyl-D-alanyl-D-alanine -> H+ + ADP + Phosphate + Undecaprenyl-diphospho-N-acetylmuramoyl-(N-acetylglucosamine)-L-alanyl-D-glutaminyl-L-lysyl-D-alanyl-D-alanine in the cytosol. glutamine synthetase, putative (EC 6.3.1.2), encoded by NZ_CP016211_1_11647632_11649035.
- NH3 + ATP + Undecaprenyl-diphospho-N-acetylmuramoyl--N-acetylglucosamine-L-ala-D-glu-meso-2-6-diaminopimeloyl-D-ala-D-ala -> H+ + ADP + Phosphate + Undecaprenyl-diphospho-N-acetylmuramoyl-(N-acetylglucosamine)-L-alanyl-D-glutaminyl-meso-2,6-diaminopimeloyl-D-alanyl-D-alanine in the cytosol. glutamine synthetase, putative (EC 6.3.1.2), encoded by NZ_CP016211_1_11647632_11649035.

Subsystem: L-aspartate degradation II (aerobic)